Bacterial cellulose biosynthesis in Photobacterium chitinilyticum

Class: Glycan metabolism. Proteins placed by automatic annotation (unreviewed entries).

Member: cellulose synthase (UDP-forming) (EC 2.4.1.12). Genes: EDI28_13335 (A0A3S3RGH6)
  [(1->4)-beta-D-glucosyl](n) + UDP-alpha-D-glucose = [(1->4)-beta-D-glucosyl](n+1) + UDP + H(+) [RHEA:19929]
Other members. Genes: EDI28_13350 (A0A3S3UKQ1), EDI28_13340 (A0A444JNT2)
